Pathway: Primary immunodeficiency - Cebus imitator (Panamanian white-faced capuchin)
KEGG pathway cimi05340
Organism: Cebus imitator (Panamanian white-faced capuchin) (Eukaryotes > Animals > Mammals > Primates)
The steps and any description are KEGG's general ones. This genome's genes are matched to them by orthology.
Class: Human Diseases > Immune disease

Primary immunodeficiencies (PIs) are a heterogeneous group of disorders, which affect cellular and humoral immunity or non-specific host defense mechanisms mediated by complement proteins, and cells such as phagocytes and natural killer (NK) cells. These disorders of the immune system cause increased susceptibility to infection, autoimmune disease, and malignancy. Most of PIs are due to genetic defects that affect cell maturation or function at different levels during hematopoiesis. Disruption of the cellular immunity is observed in patients with defects in T cells or both T and B cells. These cellular immunodeficiencies comprise 20% of all PIs. Disorders of humoral immunity affect B-cell differentiation and antibody production. They account for 70% of all PIs.

Genes
* 108305454: adenosine deaminase-like [K01488; EC 3.5.4.4]
* ADA (108312990): adenosine deaminase isoform X5 [K01488; EC 3.5.4.4]
* CD40 (108313050): tumor necrosis factor receptor superfamily member 5 isoform X1 [K03160]
* CD40LG (108292985): CD40 ligand [K03161]
* UNG (108313207): uracil-DNA glycosylase isoform X2 [K03648; EC 3.2.2.27]
* IL2RG (108294787): cytokine receptor common subunit gamma isoform X2 [K05070]
* IL7R (108317638): interleukin-7 receptor subunit alpha [K05072]
* TNFRSF13B (108295301): tumor necrosis factor receptor superfamily member 13B [K05150]
* TNFRSF13C (108290482): tumor necrosis factor receptor superfamily member 13C isoform X1 [K05151]
* TAP1 (108300077): antigen peptide transporter 1 [K05653; EC 7.4.2.14]
* TAP2 (108300082): antigen peptide transporter 2 isoform X1 [K05654; EC 7.4.2.14]
* LCK (108303945): tyrosine-protein kinase Lck isoform X1 [K05856; EC 2.7.10.2]
* CD3D (108300597): T-cell surface glycoprotein CD3 delta chain isoform X1 [K06450]
* CD3E (108300594): T-cell surface glycoprotein CD3 epsilon chain [K06451]
* CD4 (108295007): T-cell surface glycoprotein CD4 [K06454]
* CD8A (108310008): T-cell surface glycoprotein CD8 alpha chain [K06458]
* CD8B (108310010): T-cell surface glycoprotein CD8 beta chain [K06459]
* CD19 (108302212): B-lymphocyte antigen CD19 isoform X1 [K06465]
* PTPRC (108287567): receptor-type tyrosine-protein phosphatase C isoform X1 [K06478; EC 3.1.3.48]
* CD79A (108285756): CD79A antigen [K06506]
* 108282264: immunoglobulin lambda-like polypeptide 1 [K06554]
* ICOS (108310127): inducible T-cell co-stimulator [K06713]
* IKBKG (108298093): NF-kappa-B essential modulator isoform X1 [K07210]
* 108301032: tyrosine-protein kinase ZAP-70 isoform X1 [K07360; EC 2.7.10.2]
* BTK (108287438): tyrosine-protein kinase BTK isoform X1 [K07370; EC 2.7.10.2]
* BLNK (108285533): B-cell linker protein isoform X2 [K07371]
* 108312166: MHC class II transactivator isoform X1 [K08060; EC 2.7.11.1]
* RFX5 (108316434): regulatory factor X 5 [K08061]
* RFXANK (108284579): regulatory factor X-associated ankyrin-containing protein [K08062]
* RFXAP (108310787): regulatory factor X-associated protein [K08063]
* AIRE (108311147): autoimmune regulator [K10603]
* RAG1 (108305749): V(D)J recombination-activating protein 1 [K10628; EC 2.3.2.27]
* DCLRE1C (108305250): protein artemis isoform X1 [K10887; EC 3.1.-.-]
* RAG2 (108305746): recombination-activating protein 2 [K10988]
* AICDA (108291856): single-stranded DNA cytosine deaminase [K10989; EC 3.5.4.38]
* JAK3 (108284528): tyrosine-protein kinase JAK3 isoform X1 [K11218; EC 2.7.10.2]
* ORAI1 (108315139): calcium release-activated calcium channel protein 1 [K16056]
